Urea cycle in Parasitella parasitica

Class: Nitrogen metabolism. Proteins placed by automatic annotation (unreviewed entries).

Sub-pathway: L-ornithine and urea from L-arginine
Step 1 of 1: arginase (EC 3.5.3.1). Genes: PARPA_13834.1 scaffold 47132 (A0A0B7NW53)
  L-arginine + H2O = urea + L-ornithine [RHEA:20569]
